# ALDH1A2
Organism: Homo sapiens

Predicted complexes listed under this subunit:
1. ALDH1A2, OR3A1 [hu.MAP3]
2. ALDH1A2, MPZL1, IFIH1 [hu.MAP2]
3. ALDH1A2, OR3A1, ANKRD33 [hu.MAP3]
4. ALDH1A2, CA4, OR3A1, ANKRD33 [hu.MAP3]
5. ALDH1A2, GAL, CA4, OR3A1, ANKRD33 [hu.MAP3]
6. CNTN5, ALDH1A2, CA4, OR3A1, ANKRD33 [hu.MAP3]
7. CNTN5, ALDH1A2, CA4, OR3A1, USP53, ANKRD33 [hu.MAP3]